MapMan bin: Multi-process regulation > phosphatidylinositol and inositol phosphate system > degradation > SAC phosphoinositide phosphatase activities > SAC-group-I phosphoinositide 3,5-phosphatase
Species: Cenchrus purpureus
Database: MapMan bin assignment (PLAZA 5.0)
Identifier: 27.5.2.7.1
Parent bin: Multi-process regulation > phosphatidylinositol and inositol phosphate system > degradation > SAC phosphoinositide phosphatase activities

Genes assigned to this bin (9):
- GWHGAORA016978
- GWHGAORA025531
- GWHGAORA053259
- GWHGAORA035490
- GWHGAORA026467
- GWHGAORA017873
- GWHGAORA061042
- GWHGAORA013859
- GWHGAORA035487
